Type VI secretion system in Olleya Bg11-27

Genome GCF_002831645.1 (Bacteroidota); 4 of 25 orthologous groups present.

- TssI, Type VI secretion system spike component VgrG/TssI (COG3501): CW732_RS10330 (WP_101018144.1, 603 aa), CW732_RS11945 (WP_101018442.1, 588 aa), CW732_RS15220 (WP_101019112.1, 594 aa)
- TssN, Type VI secretion system transmembrane protein TssN (COG6047): CW732_RS15195 (WP_101019099.1, 292 aa)
- TssO, Type VI secretion system transmembrane protein TssO (COG6048): CW732_RS15160 (WP_101019083.1, 167 aa)
- PAAR, Type VI secretion system tip component, contains N-terminal Pro-Ala-Ala-Arg (PAAR) domain (COG4104): CW732_RS15225 (WP_101019114.1, 359 aa), CW732_RS19870 (WP_101018143.1, 163 aa)
Not found in this genome: TssA (COG3515), TssB (COG3516), TssC (COG3517), TssD (COG3157), TssE (COG3518), TssF (COG3519), TssG (COG3520), TssJ (COG3521), TssK (COG3522), TssL (COG3455), TssM (COG3523), Fha1 (COG3456), TagF (COG3913), TagJ (COG4455), TagO (COG6040), Tai4 (COG6045), Tsi6 (COG6042), Tsi6 (COG6043), TsiV (COG6046), Tae4 (COG6044), VasL (COG6041)
